Histidine metabolism in Collinsella aerofaciens ERR2230090
Subsystem of AGORA2 Collinsella aerofaciens ERR2230090, a genome-scale metabolic model of Collinsella aerofaciens ERR2230090, version 2.01. It holds 11 reactions and 12 genes.

reaction | equation | compartment | EC | gene rule | PMID
ATPPRT: ATP phosphoribosyltransferase | ATP + 5-Phospho-alpha-D-ribose 1-diphosphate -> Diphosphate + 1-(5-Phosphoribosyl)-ATP | cytosol | 2.4.2.17 | ERR2230090.contigs.RAST.CDS.437 or (ERR2230090.contigs.RAST.CDS.437 and unknown gene) | -
PRATPP: phosphoribosyl-ATP pyrophosphatase | H2O + 1-(5-Phosphoribosyl)-ATP -> H+ + Diphosphate + 1-(5-Phosphoribosyl)-AMP | cytosol | 3.6.1.31 | ERR2230090.contigs.RAST.CDS.445 and ERR2230090.contigs.RAST.CDS.444 | -
PRAMPC: phosphoribosyl-AMP cyclohydrolase | H2O + 1-(5-Phosphoribosyl)-AMP -> 1-(5-Phosphoribosyl)-5-[(5-phosphoribosylamino)methylideneamino]imidazole-4-carboxamide | cytosol | 3.5.4.19 | ERR2230090.contigs.RAST.CDS.445 and ERR2230090.contigs.RAST.CDS.444 | -
PRMICI: 1-(5-phosphoribosyl)-5-[(5-phosphoribosylamino)methylideneamino)imidazole-4-carboxamide isomerase | 1-(5-Phosphoribosyl)-5-[(5-phosphoribosylamino)methylideneamino]imidazole-4-carboxamide <-> 5-[(5-phospho-1-deoxyribulos-1-ylamino)methylideneamino]-1-(5-phosphoribosyl)imidazole-4-carboxamide | cytosol | 5.3.1.16 | ERR2230090.contigs.RAST.CDS.442 | -
IG3PS: Imidazole-glycerol-3-phosphate synthase | L-glutamine + 5-[(5-phospho-1-deoxyribulos-1-ylamino)methylideneamino]-1-(5-phosphoribosyl)imidazole-4-carboxamide -> 5-Amino-1-(5-Phospho-D-ribosyl)imidazole-4-carboxamide + D-erythro-1-(Imidazol-4-yl)glycerol 3-phosphate + L-glutamate + H+ | cytosol | 2.4.2.- | ERR2230090.contigs.RAST.CDS.441 and ERR2230090.contigs.RAST.CDS.443 | -
IGPDH: imidazoleglycerol-phosphate dehydratase | D-erythro-1-(Imidazol-4-yl)glycerol 3-phosphate -> H2O + 3-(Imidazol-4-yl)-2-oxopropyl phosphate | cytosol | 4.2.1.19 | ERR2230090.contigs.RAST.CDS.440 | -
HSTPTr: Histidinol-phosphate aminotransferase (EC 2.6.1.9) | 2-Oxoglutarate + L-Histidinol phosphate <-> L-glutamate + 3-(Imidazol-4-yl)-2-oxopropyl phosphate | cytosol | 2.6.1.9 | ERR2230090.contigs.RAST.CDS.439 and unknown gene | -
HISTP: histidinol-phosphatase | H2O + L-Histidinol phosphate -> L-Histidinol + phosphate | cytosol | 3.1.3.15 | ERR2230090.contigs.RAST.CDS.446 | -
HISTDOX: L-histidinol:NAD+ oxidoreductase | L-Histidinol + NAD+ <-> H+ + L-Histidinal + NADH | cytosol | - | ERR2230090.contigs.RAST.CDS.438 | -
HISTLOX: L-histidinal:NAD+ oxidoreductase | H2O + L-Histidinal + NAD+ -> 2 H+ + L-histidine + NADH | cytosol | - | ERR2230090.contigs.RAST.CDS.438 | -
IMACTD: Imidazole Acetaldeyde Dehydrogenase | H2O + imidazole-4-acetaldehyde + NAD+ -> 2 H+ + imidazol-4-ylacetate + NADH | cytosol | 1.2.1.3 | ERR2230090.contigs.RAST.CDS.233 or ERR2230090.contigs.RAST.CDS.216 | -